Tricarboxylic acid cycle in Allomicrovenator marinus

Class: Carbohydrate metabolism. Proteins placed by automatic annotation (unreviewed entries).

Sub-pathway: (S)-malate from fumarate
Step 1 of 1: fumarate hydratase (EC 4.2.1.2). Genes: fumC (FRD01_07920, A0A5B8XPK1)
  (S)-malate = fumarate + H2O [RHEA:12460]

Sub-pathway: isocitrate from oxaloacetate
Step 1 of 2: citrate synthase (unknown stereospecificity) (EC 2.3.3.16); citrate (Si)-synthase (EC 2.3.3.1). Genes: FRD01_04355 (A0A5B8XL10)
  oxaloacetate + acetyl-CoA + H2O = citrate + CoA + H(+) [RHEA:16845]
Step 2 of 2: aconitate hydratase (EC 4.2.1.3); 2-methylisocitrate dehydratase (EC 4.2.1.99). Genes: acnA (FRD01_09165, A0A5B8XPJ4)
  citrate = D-threo-isocitrate [RHEA:10336]
  (2S,3R)-3-hydroxybutane-1,2,3-tricarboxylate = 2-methyl-cis-aconitate + H2O [RHEA:17941]

Sub-pathway: succinate from succinyl-CoA (ligase route)
Step 1 of 1: succinate--CoA ligase (ADP-forming) (EC 6.2.1.5); succinate--CoA ligase (GDP-forming) (EC 6.2.1.4). Genes: sucC (FRD01_01620, A0A5B8XLX9), sucD (FRD01_01625, A0A5B8XRG9)
  succinate + ATP + CoA = succinyl-CoA + ADP + phosphate [RHEA:17661]
  GTP + succinate + CoA = succinyl-CoA + GDP + phosphate [RHEA:22120]
